RNA biosynthesis > organelle machinery > RNA polymerase activities > plastid-encoded RNA polymerase (PEP) complex > regulatory co-factor components > component TAC13
Oryza sativa Japonica Group, MapMan bin assignment (MapMan store resource 541)

Identifier: 15.6.1.2.3.3
Parent bin: RNA biosynthesis > organelle machinery > RNA polymerase activities > plastid-encoded RNA polymerase (PEP) complex > regulatory co-factor components

Genes assigned to this bin (1):
- LOC4334632 (uncharacterized LOC4334632)
